Organism: Bipolaris zeicola 26-R-13. Proteins placed by automatic annotation (unreviewed entries).

Member: nitrite reductase [NAD(P)H] (EC 1.7.1.4); nitrite reductase (NADH) (EC 1.7.1.15). Genes: COCCADRAFT_6545 (W6Y1R2)
  NH4(+) + 3 NAD(+) + 2 H2O = nitrite + 3 NADH + 5 H(+) [RHEA:24628]
  NH4(+) + 3 NADP(+) + 2 H2O = nitrite + 3 NADPH + 5 H(+) [RHEA:24632]

Pathway: nitrate reduction (assimilation) (nitrogen metabolism) in Bipolaris zeicola 26-R-13.
